MapMan bin: Cellular respiration > oxidative phosphorylation > cytochrome c reductase complex
Species: Physcomitrium patens
Database: MapMan bin assignment (MapMan store resource 542)
Identifier: 2.4.3
Parent bin: Cellular respiration > oxidative phosphorylation
Child terms with annotated genes: Cellular respiration > oxidative phosphorylation > cytochrome c reductase complex > component cytochrome b (1); Cellular respiration > oxidative phosphorylation > cytochrome c reductase complex > component cytochrome c1 (4); Cellular respiration > oxidative phosphorylation > cytochrome c reductase complex > peptidase component MPP heterodimer (5); Cellular respiration > oxidative phosphorylation > cytochrome c reductase complex > Rieske iron-sulphur component UCR1 (4); Cellular respiration > oxidative phosphorylation > cytochrome c reductase complex > component QCR6 (3); Cellular respiration > oxidative phosphorylation > cytochrome c reductase complex > component QCR7 (3); Cellular respiration > oxidative phosphorylation > cytochrome c reductase complex > component QCR8 (4); Cellular respiration > oxidative phosphorylation > cytochrome c reductase complex > component QCR9 (3); Cellular respiration > oxidative phosphorylation > cytochrome c reductase complex > component QCR10 (1)

Cellular respiration > oxidative phosphorylation > cytochrome c reductase complex > component cytochrome b (1):
q1xga6|q1xga6_phypa

Cellular respiration > oxidative phosphorylation > cytochrome c reductase complex > component cytochrome c1 (4):
- pp3c11_10650v3.1
- pp3c11_10550v3.1
- pp3c11_17890v3.1
- pp3c7_16670v3.1

Cellular respiration > oxidative phosphorylation > cytochrome c reductase complex > peptidase component MPP heterodimer (5):
- pp3c11_12620v3.1
- pp3c13_21610v3.1
- pp3c16_17660v3.1
- pp3c3_11990v3.1
- pp3c4_13680v3.1

Cellular respiration > oxidative phosphorylation > cytochrome c reductase complex > Rieske iron-sulphur component UCR1 (4):
pp3c23_8620v3.1, pp3c12_2830v3.1, pp3c20_18360v3.1, pp3c8_8210v3.1

Cellular respiration > oxidative phosphorylation > cytochrome c reductase complex > component QCR6 (3):
- pp3c19_20470v3.1
- pp3c26_10210v3.1
- pp3c26_10390v3.1

Cellular respiration > oxidative phosphorylation > cytochrome c reductase complex > component QCR7 (3):
- pp3c10_14460v3.1
- pp3c25_1520v3.1
- pp3c6_18020v3.1

Cellular respiration > oxidative phosphorylation > cytochrome c reductase complex > component QCR8 (4):
pp3c7_21160v3.1, pp3c1_1570v3.1, pp3c11_2590v3.1, pp3c13_7360v3.1

Cellular respiration > oxidative phosphorylation > cytochrome c reductase complex > component QCR9 (3):
pp3c11_23610v3.1 pp3c21_10960v3.1 pp3c7_2560v3.1

Cellular respiration > oxidative phosphorylation > cytochrome c reductase complex > component QCR10 (1):
pp3c1_22660v3.1
